Organism: Brevibacillus parabrevis. Proteins placed by automatic annotation (unreviewed entries).

Sub-pathway: S-adenosyl-L-methionine from L-methionine
Step 1 of 1: methionine adenosyltransferase (EC 2.5.1.6). Genes: metK (BPA01_09540, A0A4Y3PD13)
  L-methionine + ATP + H2O = S-adenosyl-L-methionine + phosphate + diphosphate [RHEA:21080]

Pathway: S-adenosyl-L-methionine biosynthesis (amino-acid biosynthesis) in Brevibacillus parabrevis.
